Pathway: Cationic antimicrobial peptide (CAMP) resistance - Halorhodospira halochloris
KEGG pathway hhk01503
Organism: Halorhodospira halochloris (Prokaryotes > Bacteria > other Gammaproteobacteria > Halorhodospira)
The steps and any description are KEGG's general ones. This genome's genes are matched to them by orthology.
Class: Human Diseases > Drug resistance: antimicrobial

Cationic antimicrobial peptides (CAMPs) play an important role in host defense against microbial infection and are key components of the innate immune response. These are found among all classes of life ranging from prokaryotes to humans. In addition to the natural peptides, thousands of synthetic variants have been produced. CAMPs weaken the integrity of the bacterial inner and outer membranes and subsequently kill bacterial cells. On the other hand, bacteria have developed a number of mechanisms against CAMPs. These resistance mechanisms include decreased affinity to CAMPs by substitution of anionic cell surface constituents with cationic molecules; biosynthesis and crosslinking of cell envelope components; external trapping mechanisms that bind or neutralize the CAMPs by direct secretion of proteins, or the release of CAMPs binding molecules from the host cell surface; membrane efflux pumps; and production of peptidases.

Interactions and regulation (reference wiring, genes placed by orthology):
  Key: -> activation, -| inhibition, => induced expression, =| repressed expression, --- binding, -+- dissociation, ..> indirect effect, -/- lost interaction, ... state change.
  HH1059_19780 [cpxR] => amiB; mucD/HH1059_04650 [degP]
  HH1059_16920 [acrA] --- tolC/HH1059_16940 [tolC]/HH1059_09620 [tolC]
  lpxA -> KDO2-lipid A

Genes:
  HH1059_19780: copper-sensing two-component system response regulator CpxR [K07662]
  amiB (HH1059_05030): N-acetylmuramoyl-L-alanine amidase [K01448; EC 3.5.1.28]
  mucD (HH1059_16040): HtrA protease/chaperone protein [K04771; EC 3.4.21.107]
  HH1059_04650: HtrA protease/chaperone protein [K04771; EC 3.4.21.107]
  HH1059_16920: membrane fusion protein of RND family multidrug efflux pump [K03585]
  tolC (HH1059_12450): type I secretion outer membrane protein [K12340]
  HH1059_16940: type I secretion outer membrane protein [K12340]
  HH1059_09620: type I secretion system [K12340]
  lpxA (HH1059_07690): acyl-[acyl-carrier-protein]--UDP-N-acetylglucosamine O-acyltransferase [K00677; EC 2.3.1.129]
